Protein lipoylation via endogenous pathway in Xenorhabdus khoisanae

Class: Protein modification. Proteins placed by automatic annotation (unreviewed entries).

Sub-pathway: protein N(6)-(lipoyl)lysine from octanoyl-[acyl-carrier-protein]
Step 1 of 2: lipoyl(octanoyl) transferase (EC 2.3.1.181). Genes: lipB (AB204_04585, A0A0J5FVQ8)
  octanoyl-[ACP] + L-lysyl-[protein] = N(6)-octanoyl-L-lysyl-[protein] + holo-[ACP] + H(+) [RHEA:17665]
Step 2 of 2: lipoyl synthase (EC 2.8.1.8). Genes: lipA (AB204_04590, A0A0J5FVL5)
  [[Fe-S] cluster scaffold protein carrying a second [4Fe-4S](2+) cluster] + N(6)-octanoyl-L-lysyl-[protein] + 2 oxidized [2Fe-2S]-[ferredoxin] + 2 S-adenosyl-L-methionine + 4 H(+) = [[Fe-S] cluster scaffold protein] + N(6)-[(R)-dihydrolipoyl]-L-lysyl-[protein] + 4 Fe(3+) + 2 hydrogen sulfide + 2 5'-deoxyadenosine + 2 L-methionine + 2 reduced [2Fe-2S]-[ferredoxin] [RHEA:16585]
